Caprolactam degradation - Brenneria izadpanahii
KEGG pathway biz00930
Organism: Brenneria izadpanahii (Prokaryotes > Bacteria > Enterobacteria > Brenneria)
Genes are placed on KEGG's reference pathway by orthology. The organism may not use every step.
Class: Metabolism > Xenobiotics biodegradation and metabolism

Reactions:
5-Carboxy-2-pentenoyl-CoA => (3S)-3-Hydroxyadipyl-CoA. 5-Carboxy-2-pentenoyl-CoA + H2O <=> (3S)-3-Hydroxyadipyl-CoA (R06942, EC 4.2.1.17). Catalysed by 3-hydroxyacyl-CoA dehydrogenase / enoyl-CoA hydratase / 3-hydroxybutyryl-CoA epimerase: fadJ (HC231_06970).
(3S)-3-Hydroxyadipyl-CoA => 3-Oxoadipyl-CoA. (3S)-3-Hydroxyadipyl-CoA + NAD+ <=> 3-Oxoadipyl-CoA + NADH + H+ (R06941, EC 1.1.1.35). Catalysed by 3-hydroxyacyl-CoA dehydrogenase / enoyl-CoA hydratase / 3-hydroxybutyryl-CoA epimerase: fadJ.

Compounds on the reference map, across all species:
Cyclohexanone; Cyclohexylamine; Cyclohexanol; 2-Hydroxycyclohexan-1-one; N-(6-Aminohexanoyl)-6-aminohexanoate; epsilon-Caprolactone; 3-Oxoadipyl-CoA; 6-Aminohexanoate; Cyclohexylsulfamate; 6-Hydroxyhexan-6-olide; trans-1,2-Cyclohexanediol; 1,8-Diazacyclotetradecane-2,9-dione; Adipate semialdehyde; 6-Hydroxyhexanoic acid; Adipate; Cyclohexane-1,2-dione; epsilon-Caprolactam; Cyclohexane; N-Cyclohexylformamide; Cyclohexyl isocyanide; cis-1,2-Cyclohexanediol; Adipyl-CoA; 5-Carboxy-2-pentenoyl-CoA; (3S)-3-Hydroxyadipyl-CoA; [N-(6-Aminohexanoyl)]n; 6-Aminohexanoate cyclic oligomer

Related pathways:
Benzoate degradation
